Organism: Sphingorhabdus contaminans. Proteins placed by automatic annotation (unreviewed entries).

Sub-pathway: GMP from XMP (L-Gln route)
Step 1 of 1: GMP synthase (glutamine-hydrolyzing) (EC 6.3.5.2). Genes: guaA (FOM92_11260, A0A553WD80)
  XMP + L-glutamine + ATP + H2O = GMP + L-glutamate + AMP + diphosphate + 2 H(+) [RHEA:11680]

Pathway: GMP biosynthesis (purine metabolism) in Sphingorhabdus contaminans.
